(R)-pantothenate biosynthesis in Levilinea saccharolytica

Class: Cofactor biosynthesis. Proteins placed by automatic annotation (unreviewed entries).

Sub-pathway: (R)-pantoate from 3-methyl-2-oxobutanoate
Step 2 of 2: 2-dehydropantoate 2-reductase (EC 1.1.1.169). Genes: ADN01_17425 (A0A0N8GML4)
  (R)-pantoate + NADP(+) = 2-dehydropantoate + NADPH + H(+) [RHEA:16233]
